# Amino acid metabolism > biosynthesis > pyruvate family > pyruvate-derived amino acids > leucine > isopropylmalate isomerase heterodimer > small subunit

Organism: Schrenkiella parvula
Source: MapMan bin assignment (PLAZA 5.0)

Genes assigned to this bin (2):
- Sp4g25220
- Sp4g25230

Identifier: 4.1.3.2.5.2.2
Parent bin: Amino acid metabolism > biosynthesis > pyruvate family > pyruvate-derived amino acids > leucine > isopropylmalate isomerase heterodimer
